MapMan bin: Protein homeostasis > protein quality control > ribosome-associated chaperone activities > co-chaperone (Jjj1)
Species: Zoysia japonica ssp. nagirizaki
Database: MapMan bin assignment (PLAZA 5.0)
Identifier: 19.1.2.2
Parent bin: Protein homeostasis > protein quality control > ribosome-associated chaperone activities

Genes assigned to this bin (1):
- Zjn_sc00038.1.g00290.1.sm.mkhc
